Pathway: Other glycan degradation - Saxibacter everestensis
KEGG pathway sevr00511
Organism: Saxibacter everestensis (Prokaryotes > Bacteria > Actinomycetota > Saxibacter)
Derived from the reference map by orthology, which does not show that the pathway is active here.
Class: Metabolism > Glycan biosynthesis and metabolism

Genes
- LWF01_02500: glycoside hydrolase family 38 C-terminal domain-containing protein [K01191; EC 3.2.1.24]
